# Phytohormone action > gibberellin > biosynthesis > gibberellin 3-oxidase

Organism: Gossypium hirsutum
Source: MapMan bin assignment (PLAZA 5.0)

Genes assigned to this bin (8):
Gohir.D10G072900, Gohir.A10G078600, Gohir.A08G240300, Gohir.A06G187700, Gohir.A07G038400, Gohir.D06G196700, Gohir.D08G260900, Gohir.D07G042500

Identifier: 11.6.1.6
Parent bin: Phytohormone action > gibberellin > biosynthesis
